MapMan bin: Amino acid metabolism > degradation > branched-chain amino acid > isovaleryl-CoA-dehydrogenase (IVDH)
Species: Carica papaya
Database: MapMan bin assignment (PLAZA 5.0)
Identifier: 4.2.7.3
Parent bin: Amino acid metabolism > degradation > branched-chain amino acid

Genes assigned to this bin (1):
- Cpa.g.sc139.79
